One subsystem of AGORA2 Brachyspira aalborgi PC4580III, a genome-scale metabolic model of Brachyspira aalborgi PC4580III, version 2.01: 12 reactions and 18 genes.

- N-acetyl-D-glucosamine <=> N-acetyl-D-mannosamine in the cytosol. N-Acetylglucosamine 2-Epimerase (EC 5.1.3.8), encoded by Brachyspira_aalborgi_PC4580III__.RAST.CDS.32.
- N-acetyl-D-mannosamine + H2O + Phosphoenolpyruvate => N-acetylneuraminate + phosphate in the cytosol. N-acetylneuraminate synthase (EC 2.5.1.56, 4.1.3.19), encoded by Brachyspira_aalborgi_PC4580III__.RAST.CDS.2166.
- N-acetylneuraminate => N-acetyl-D-mannosamine + Pyruvate in the cytosol. N-Acetylneuraminate lyase (EC 4.1.3.3), encoded by Brachyspira_aalborgi_PC4580III__.RAST.CDS.37.
- N-acetyl-D-mannosamine 6-phosphate(2-) <=> N-acetyl-D-glucosamine 6-phosphate(2-) in the cytosol. N-acetylmannosamine 6-phosphate epimerase (EC 5.1.3.9), encoded by Brachyspira_aalborgi_PC4580III__.RAST.CDS.1350.
- N-acetyl-D-glucosamine 6-phosphate(2-) + H2O => Acetate + D-Glucosamine 6-phosphate in the cytosol. N-Acetylglucosamine-6-Phosphate Deacetylase (EC 3.5.1.25), encoded by Brachyspira_aalborgi_PC4580III__.RAST.CDS.453.
- D-Glucosamine 6-phosphate + H2O => D-Fructose 6-phosphate + Ammonium in the cytosol. Glucosamine-6-Phosphate Deaminase (EC 3.5.99.6), encoded by Brachyspira_aalborgi_PC4580III__.RAST.CDS.1819.
- D-Fructose 6-phosphate + L-glutamine => D-Glucosamine 6-phosphate + L-glutamate in the cytosol. Glutamine-Fructose-6-Phosphate Transaminase (EC 2.6.1.16), encoded by Brachyspira_aalborgi_PC4580III__.RAST.CDS.947 or Brachyspira_aalborgi_PC4580III__.RAST.CDS.946.
- CDPglucose => CDP-4-dehydro-6-deoxy-D-glucose + H2O in the cytosol. CDPglucose 4,6-hydro-lyase (EC 4.2.1.45), encoded by Brachyspira_aalborgi_PC4580III__.RAST.CDS.55.
- N-Acetyl-D-glucosamine 1-phosphate + H+ + UTP => Diphosphate + UDP-N-acetyl-alpha-D-glucosamine(2-) in the cytosol. UDP-N-Acetylglucosamine Diphosphorylase (EC 2.7.7.23), encoded by Brachyspira_aalborgi_PC4580III__.RAST.CDS.326 and Brachyspira_aalborgi_PC4580III__.RAST.CDS.326.
- UDP-N-acetyl-alpha-D-glucosamine(2-) <=> UDP-N-acetyl-D-galactosamine(2-) in the cytosol. UDP-N-Acetylglucosamine 4-Epimerase (EC 5.1.3.7), encoded by Brachyspira_aalborgi_PC4580III__.RAST.CDS.935 or Brachyspira_aalborgi_PC4580III__.RAST.CDS.65 or Brachyspira_aalborgi_PC4580III__.RAST.CDS.2390 or Brachyspira_aalborgi_PC4580III__.RAST.CDS.639 or Brachyspira_aalborgi_PC4580III__.RAST.CDS.686 or Brachyspira_aalborgi_PC4580III__.RAST.CDS.1245.
- (R)-3-Hydroxytetradecanoyl-[acyl-carrier protein] + UDP-N-acetyl-alpha-D-glucosamine(2-) <=> acyl carrier protein + UDP-3-O-(3-hydroxytetradecanoyl)-N-acetylglucosamine in the cytosol. UDP-N-acetylglucosamine acyltransferase (EC 2.3.1.129), encoded by Brachyspira_aalborgi_PC4580III__.RAST.CDS.2267.
- Phosphoenolpyruvate + UDP-N-acetyl-alpha-D-glucosamine(2-) <=> phosphate + UDP-N-acetyl-3-O-(1-carboxyvinyl)-D-glucosamine in the cytosol. UDP-N-acetylglucosamine 1-carboxyvinyltransferase (EC 2.5.1.7), encoded by Brachyspira_aalborgi_PC4580III__.RAST.CDS.1760.

Genes: Brachyspira_aalborgi_PC4580III__.RAST.CDS.32, Brachyspira_aalborgi_PC4580III__.RAST.CDS.2166, Brachyspira_aalborgi_PC4580III__.RAST.CDS.37, Brachyspira_aalborgi_PC4580III__.RAST.CDS.453, Brachyspira_aalborgi_PC4580III__.RAST.CDS.1350, Brachyspira_aalborgi_PC4580III__.RAST.CDS.55, Brachyspira_aalborgi_PC4580III__.RAST.CDS.1819, Brachyspira_aalborgi_PC4580III__.RAST.CDS.947, Brachyspira_aalborgi_PC4580III__.RAST.CDS.946, Brachyspira_aalborgi_PC4580III__.RAST.CDS.935, Brachyspira_aalborgi_PC4580III__.RAST.CDS.65, Brachyspira_aalborgi_PC4580III__.RAST.CDS.2390, Brachyspira_aalborgi_PC4580III__.RAST.CDS.639, Brachyspira_aalborgi_PC4580III__.RAST.CDS.686, Brachyspira_aalborgi_PC4580III__.RAST.CDS.1245, Brachyspira_aalborgi_PC4580III__.RAST.CDS.2267, Brachyspira_aalborgi_PC4580III__.RAST.CDS.1760, Brachyspira_aalborgi_PC4580III__.RAST.CDS.326

Subsystem: Aminosugar metabolism